Novobiocin biosynthesis - Sphaerochaeta pleomorpha
KEGG pathway sgp00401
Organism: Sphaerochaeta pleomorpha (Prokaryotes > Bacteria > Spirochaetota > Sphaerochaeta)
Genes are placed on KEGG's reference pathway by orthology. The organism may not use every step.
Class: Metabolism > Biosynthesis of other secondary metabolites

[Reactions]
  L-Tyrosine <=> 3-(4-Hydroxyphenyl)pyruvate. L-Tyrosine + 2-Oxoglutarate <=> 3-(4-Hydroxyphenyl)pyruvate + L-Glutamate (R00734, EC 2.6.1.1, 2.6.1.9). Catalysed by aspartate aminotransferase: SpiGrapes_2923; histidinol-phosphate aminotransferase: SpiGrapes_1302.
